Adenosylcobalamin biosynthesis in Serratia oryzae

Class: Cofactor biosynthesis. Proteins placed by automatic annotation (unreviewed entries).

Sub-pathway: adenosylcobalamin from cob(II)yrinate a,c-diamide
Step 2 of 7: corrinoid adenosyltransferase (EC 2.5.1.17). Genes: BMI79_02225 (A0A1S8CRT0)
  2 cob(II)yrinate a,c diamide + reduced [electron-transfer flavoprotein] + 2 ATP = 2 adenosylcob(III)yrinate a,c-diamide + 2 triphosphate + oxidized [electron-transfer flavoprotein] + 3 H(+) [RHEA:11528]
  2 cob(II)alamin + reduced [electron-transfer flavoprotein] + 2 ATP = 2 adenosylcob(III)alamin + 2 triphosphate + oxidized [electron-transfer flavoprotein] + 3 H(+) [RHEA:28671]
Step 7 of 7: adenosylcobinamide-GDP ribazoletransferase (EC 2.7.8.26). Genes: cobS (BMI79_10255, A0A1S8CJ68)
  alpha-ribazole 5'-phosphate + adenosylcob(III)inamide-GDP = adenosylcob(III)alamin 5'-phosphate + GMP + H(+) [RHEA:23560]
  alpha-ribazole + adenosylcob(III)inamide-GDP = adenosylcob(III)alamin + GMP + H(+) [RHEA:16049]

Sub-pathway: precorrin-2 from uroporphyrinogen III
Step 1 of 1: uroporphyrinogen-III C-methyltransferase (EC 2.1.1.107); precorrin-2 dehydrogenase (EC 1.3.1.76); sirohydrochlorin ferrochelatase (EC 4.99.1.4). Genes: cysG (BMI79_16155, A0A1S8CIL0), cysG (BMI79_12090, A0A1S8CJG9)
  uroporphyrinogen III + 2 S-adenosyl-L-methionine = precorrin-2 + 2 S-adenosyl-L-homocysteine + H(+) [RHEA:32459]
  precorrin-2 + NAD(+) = sirohydrochlorin + NADH + 2 H(+) [RHEA:15613]
  siroheme + 2 H(+) = sirohydrochlorin + Fe(2+) [RHEA:24360]
